Organism: Duganella rivi. Proteins placed by automatic annotation (unreviewed entries).

Sub-pathway: succinate from succinyl-CoA (ligase route)
Step 1 of 1: succinate--CoA ligase (ADP-forming) (EC 6.2.1.5); succinate--CoA ligase (GDP-forming) (EC 6.2.1.4). Genes: sucC (GTP45_24160, A0A7X4GUP5), sucD (GTP45_24165, A0A7X4GVH9)
  succinate + ATP + CoA = succinyl-CoA + ADP + phosphate [RHEA:17661]
  GTP + succinate + CoA = succinyl-CoA + GDP + phosphate [RHEA:22120]

Sub-pathway: fumarate from succinate (eukaryal route)
Step 1 of 1: succinate dehydrogenase (EC 1.3.5.1). Genes: GTP45_05440 (A0A7X4KAJ2)
  a quinone + succinate = fumarate + a quinol [RHEA:40523]

Sub-pathway: (S)-malate from fumarate
Step 1 of 1: fumarate hydratase (EC 4.2.1.2). Genes: fumC (GTP45_01395, A0A7X4GL42)
  (S)-malate = fumarate + H2O [RHEA:12460]

Sub-pathway: oxaloacetate from (S)-malate (quinone route)
Step 1 of 1: malate dehydrogenase (quinone) (EC 1.1.5.4). Genes: mqo (GTP45_11690, A0A7X4KC12)
  (S)-malate + a quinone = a quinol + oxaloacetate [RHEA:46012]

Sub-pathway: isocitrate from oxaloacetate
Step 1 of 2: citrate synthase (unknown stereospecificity) (EC 2.3.3.16); citrate (Si)-synthase (EC 2.3.3.1). Genes: gltA (GTP45_05455, A0A7X4GMK9)
  oxaloacetate + acetyl-CoA + H2O = citrate + CoA + H(+) [RHEA:16845]
Step 1 of 2: citrate synthase (unknown stereospecificity) (EC 2.3.3.16); citrate (Si)-synthase (EC 2.3.3.1); 2-methylcitrate synthase (EC 2.3.3.5). Genes: prpC (GTP45_00145, A0A7X4GLG1)
  oxaloacetate + acetyl-CoA + H2O = citrate + CoA + H(+) [RHEA:16845]
  propanoyl-CoA + oxaloacetate + H2O = (2S,3S)-2-methylcitrate + CoA + H(+) [RHEA:23780]
Step 2 of 2: aconitate hydratase (EC 4.2.1.3). Genes: acnA (GTP45_05405, A0A7X4GPI0)
  citrate = D-threo-isocitrate [RHEA:10336]
Step 2 of 2: aconitate hydratase (EC 4.2.1.3); 2-methylisocitrate dehydratase (EC 4.2.1.99). Genes: acnB (GTP45_07660, A0A7X4GND3)
  citrate = D-threo-isocitrate [RHEA:10336]
  (2S,3R)-3-hydroxybutane-1,2,3-tricarboxylate = 2-methyl-cis-aconitate + H2O [RHEA:17941]

Not placed at a step:
Other members. Genes: GTP45_14455 (A0A7X4GQY2), sdhD (GTP45_05435, A0A7X4KBG8)

Pathway: tricarboxylic acid cycle (carbohydrate metabolism) in Duganella rivi.
